Organism: Mus musculus (translated from human by orthology)
Modification: phosphorylation
Evidence: text mining, prediction, high-throughput screens or automatic expansion of pathway diagrams; not curated as such by hand; the effect may be indirect

Proteins and sites reported downstream:
Mip: Ser235 [REACH; PMID 29231874]

Upstream protein: Pakap